Organism: Natronincola peptidivorans. Proteins placed by automatic annotation (unreviewed entries).

Sub-pathway: N(2)-acetyl-L-ornithine from L-glutamate
Step 1 of 4: amino-acid N-acetyltransferase (EC 2.3.1.1); glutamate N-acetyltransferase (EC 2.3.1.35). Genes: argJ (SAMN05660297_03058, A0A1I0G5E3)
  L-glutamate + acetyl-CoA = N-acetyl-L-glutamate + CoA + H(+) [RHEA:24292]
  N(2)-acetyl-L-ornithine + L-glutamate = N-acetyl-L-glutamate + L-ornithine [RHEA:15349]
Step 2 of 4: acetylglutamate kinase (EC 2.7.2.8). Genes: argB (SAMN05660297_03057, A0A1I0G5C3)
  N-acetyl-L-glutamate + ATP = N-acetyl-L-glutamyl 5-phosphate + ADP [RHEA:14629]
Step 3 of 4: N-acetyl-gamma-glutamyl-phosphate reductase (EC 1.2.1.38). Genes: argC (SAMN05660297_03059, A0A1I0G518)
  N-acetyl-L-glutamate 5-semialdehyde + phosphate + NADP(+) = N-acetyl-L-glutamyl 5-phosphate + NADPH + H(+) [RHEA:21588]
Step 4 of 4: acetylornithine transaminase (EC 2.6.1.11). Genes: argD (SAMN05660297_03056, A0A1I0G6Q5)
  N(2)-acetyl-L-ornithine + 2-oxoglutarate = N-acetyl-L-glutamate 5-semialdehyde + L-glutamate [RHEA:18049]

Sub-pathway: carbamoyl phosphate from bicarbonate
Step 1 of 1: carbamoyl-phosphate synthase (glutamine-hydrolyzing) (EC 6.3.5.5). Genes: carA (SAMN05660297_01354, A0A1I0BPN2), carA (SAMN05660297_03055, A0A1I0G4P8)
  hydrogencarbonate + L-glutamine + 2 ATP + H2O = carbamoyl phosphate + L-glutamate + 2 ADP + phosphate + 2 H(+) [RHEA:18633]
  L-glutamine + H2O = L-glutamate + NH4(+) [RHEA:15889]
Step 1 of 1: carbamoyl-phosphate synthase (glutamine-hydrolyzing) (EC 6.3.5.5); carbamoyl-phosphate synthase (ammonia) (EC 6.3.4.16). Genes: carB (SAMN05660297_01353, A0A1I0BQP0), carB (SAMN05660297_03054, A0A1I0G461)
  hydrogencarbonate + L-glutamine + 2 ATP + H2O = carbamoyl phosphate + L-glutamate + 2 ADP + phosphate + 2 H(+) [RHEA:18633]
  hydrogencarbonate + NH4(+) + 2 ATP = carbamoyl phosphate + 2 ADP + phosphate + 2 H(+) [RHEA:18029]

Sub-pathway: L-arginine from L-ornithine and carbamoyl phosphate
Step 2 of 3: argininosuccinate synthase (EC 6.3.4.5). Genes: argG (SAMN05660297_01486, A0A1I0BZ91)
  L-citrulline + L-aspartate + ATP = 2-(N(omega)-L-arginino)succinate + AMP + diphosphate + H(+) [RHEA:10932]
Step 3 of 3: argininosuccinate lyase (EC 4.3.2.1). Genes: argH (SAMN05660297_01007, A0A1I0AN71)
  2-(N(omega)-L-arginino)succinate = fumarate + L-arginine [RHEA:24020]

Not placed at a step:
Other members. Genes: argR (SAMN05660297_00324, A0A1H9YNH2)

Pathway: L-arginine biosynthesis (amino-acid biosynthesis) in Natronincola peptidivorans.
